Regulon: Pp3c8_2690 targets
Species: Physcomitrella patens
Database: PlantRegMap
Method: promoter scan with the factor's binding motif, no further support

Genes with the motif in their promoter (705):
CPK10, NTMC2Type1.1, Pp3c10_1180, Pp3c10_12894, Pp3c10_12920, Pp3c10_13990, Pp3c10_14090, Pp3c10_14096, Pp3c10_15350, Pp3c10_15900, Pp3c10_18300, Pp3c10_18330, Pp3c10_20120, Pp3c10_20150, Pp3c10_20160, Pp3c10_2129, Pp3c10_22390, Pp3c10_22900, Pp3c10_24030, Pp3c10_24540, Pp3c10_24690, Pp3c10_2580, Pp3c10_3330, Pp3c10_3350, Pp3c10_3361,
Pp3c10_3590, Pp3c10_4690, Pp3c10_4900, Pp3c10_4941, Pp3c10_4950, Pp3c10_6770, Pp3c10_6780, Pp3c10_6930, Pp3c11_10129, Pp3c11_11060, Pp3c11_12310, Pp3c11_13660, Pp3c11_14450, Pp3c11_14980, Pp3c11_15000, Pp3c11_15050, Pp3c11_17610, Pp3c11_17710, Pp3c11_18400, Pp3c11_18610, Pp3c11_19970, Pp3c11_20980, Pp3c11_21290, Pp3c11_23140, Pp3c11_2880,
Pp3c11_3960, Pp3c11_4200, Pp3c11_540, Pp3c11_6360, Pp3c11_690, Pp3c11_8810, Pp3c12_10907, Pp3c12_10910, Pp3c12_10960, Pp3c12_10980, Pp3c12_12080, Pp3c12_15090, Pp3c12_15510, Pp3c12_16600, Pp3c12_17240, Pp3c12_17860, Pp3c12_17862, Pp3c12_18170, Pp3c12_20510, Pp3c12_22760, Pp3c12_22827, Pp3c12_23410, Pp3c12_23420, Pp3c12_24110, Pp3c12_24690,
Pp3c12_24710, Pp3c12_25650, Pp3c12_4010, Pp3c12_4760, Pp3c12_4840, Pp3c12_560, Pp3c12_5930, Pp3c12_8320, Pp3c13_10580, Pp3c13_10800, Pp3c13_12220, Pp3c13_13690, Pp3c13_13940, Pp3c13_16550, Pp3c13_17633, Pp3c13_17813, Pp3c13_18520, Pp3c13_18730, Pp3c13_19460, Pp3c13_19740, Pp3c13_20820, Pp3c13_2096, Pp3c13_21200, Pp3c13_21220, Pp3c13_24600,
Pp3c13_3267, Pp3c13_4300, Pp3c13_5070, Pp3c14_10090, Pp3c14_12090, Pp3c14_12290, Pp3c14_13470, Pp3c14_14628, Pp3c14_15220, Pp3c14_16330, Pp3c14_16659, Pp3c14_168, Pp3c14_17630, Pp3c14_18030, Pp3c14_19320, Pp3c14_20150, Pp3c14_20840, Pp3c14_20850, Pp3c14_21180, Pp3c14_21250, Pp3c14_22090, Pp3c14_22370, Pp3c14_23000, Pp3c14_23550, Pp3c14_23920,
Pp3c14_24140, Pp3c14_25550, Pp3c14_26080, Pp3c14_26200, Pp3c14_26240, Pp3c14_2790, Pp3c14_3405, Pp3c14_4190, Pp3c14_4200, Pp3c14_4240, Pp3c14_4243, Pp3c14_4870, Pp3c14_5502, Pp3c14_6160, Pp3c14_6900, Pp3c14_6959, Pp3c14_7280, Pp3c14_8290, Pp3c14_8293, Pp3c14_8460, Pp3c14_8650, Pp3c14_8820, Pp3c14_8830, Pp3c14_9020, Pp3c14_9030,
Pp3c15_1010, Pp3c15_14540, Pp3c15_15760, Pp3c15_17290, Pp3c15_20000, Pp3c15_21830, Pp3c15_22158, Pp3c15_23190, Pp3c15_23900, Pp3c15_2840, Pp3c15_2870, Pp3c15_5990, Pp3c15_750, Pp3c15_8070, Pp3c16_10620, Pp3c16_10640, Pp3c16_10660, Pp3c16_11510, Pp3c16_12360, Pp3c16_13260, Pp3c16_15070, Pp3c16_15130, Pp3c16_17210, Pp3c16_17669, Pp3c16_17680,
Pp3c16_2210, Pp3c16_23010, Pp3c16_25090, Pp3c16_3851, Pp3c16_5630, Pp3c16_5650, Pp3c16_6180, Pp3c16_6980, Pp3c16_7110, Pp3c16_8260, Pp3c16_9139, Pp3c16_940, Pp3c17_10430, Pp3c17_1070, Pp3c17_11090, Pp3c17_11160, Pp3c17_11870, Pp3c17_13330, Pp3c17_13510, Pp3c17_13870, Pp3c17_13877, Pp3c17_15050, Pp3c17_15690, Pp3c17_18630, Pp3c17_1940,
Pp3c17_1960, Pp3c17_21380, Pp3c17_22080, Pp3c17_22580, Pp3c17_23620, Pp3c17_23630, Pp3c17_5660, Pp3c17_5900, Pp3c17_7930, Pp3c17_9270, Pp3c17_9290, Pp3c18_13990, Pp3c18_15750, Pp3c18_17150, Pp3c18_17160, Pp3c18_18770, Pp3c18_20140, Pp3c18_21970, Pp3c18_2400, Pp3c18_2860, Pp3c18_5280, Pp3c18_5450, Pp3c18_6160, Pp3c18_7719, Pp3c18_8820,
Pp3c19_10050, Pp3c19_10460, Pp3c19_1050, Pp3c19_12750, Pp3c19_12800, Pp3c19_12980, Pp3c19_13650, Pp3c19_13710, Pp3c19_14090, Pp3c19_14100, Pp3c19_14460, Pp3c19_1580, Pp3c19_1620, Pp3c19_16550, Pp3c19_17730, Pp3c19_19100, Pp3c19_19140, Pp3c19_19390, Pp3c19_19400, Pp3c19_20730, Pp3c19_21960, Pp3c19_3640, Pp3c19_4580, Pp3c19_6130, Pp3c19_7640,
Pp3c1_10880, Pp3c1_11310, Pp3c1_12170, Pp3c1_12290, Pp3c1_14480, Pp3c1_14660, Pp3c1_14663, Pp3c1_20830, Pp3c1_20832, Pp3c1_21360, Pp3c1_2170, Pp3c1_23790, Pp3c1_24340, Pp3c1_24610, Pp3c1_24720, Pp3c1_24850, Pp3c1_25090, Pp3c1_25100, Pp3c1_25190, Pp3c1_25330, Pp3c1_25770, Pp3c1_25980, Pp3c1_25990, Pp3c1_26000, Pp3c1_26030,
Pp3c1_30780, Pp3c1_31630, Pp3c1_32280, Pp3c1_33290, Pp3c1_34020, Pp3c1_34302, Pp3c1_35660, Pp3c1_35730, Pp3c1_35980, Pp3c1_36570, Pp3c1_370, Pp3c1_37320, Pp3c1_37340, Pp3c1_4090, Pp3c1_42450, Pp3c1_6170, Pp3c1_6630, Pp3c1_8090, Pp3c1_8440, Pp3c1_9760, Pp3c20_10060, Pp3c20_11610, Pp3c20_12020, Pp3c20_13520, Pp3c20_1460,
Pp3c20_16460, Pp3c20_17440, Pp3c20_1770, Pp3c20_18520, Pp3c20_19146, Pp3c20_22320, Pp3c20_22990, Pp3c20_3020, Pp3c20_3080, Pp3c20_530, Pp3c20_6430, Pp3c20_6510, Pp3c20_6540, Pp3c20_6560, Pp3c20_6870, Pp3c20_7080, Pp3c20_8120, Pp3c20_8220, Pp3c20_9600, Pp3c20_9970, Pp3c21_10970, Pp3c21_11130, Pp3c21_11590, Pp3c21_1200, Pp3c21_12290,
Pp3c21_1370, Pp3c21_13710, Pp3c21_14610, Pp3c21_15220, Pp3c21_15340, Pp3c21_21070, Pp3c21_8730, Pp3c21_8740, Pp3c21_9690, Pp3c22_10350, Pp3c22_11880, Pp3c22_12540, Pp3c22_14270, Pp3c22_14960, Pp3c22_17850, Pp3c22_17870, Pp3c22_18210, Pp3c22_191, Pp3c22_20140, Pp3c22_20520, Pp3c22_21860, Pp3c22_22231, Pp3c22_2380, Pp3c22_2630, Pp3c22_3390,
Pp3c22_6430, Pp3c22_8050, Pp3c22_9200, Pp3c22_9780, Pp3c23_10470, Pp3c23_10810, Pp3c23_10831, Pp3c23_11310, Pp3c23_11430, Pp3c23_1340, Pp3c23_13600, Pp3c23_15270, Pp3c23_15560, Pp3c23_16910, Pp3c23_20510, Pp3c23_20890, Pp3c23_21390, Pp3c23_21450, Pp3c23_21700, Pp3c23_2190, Pp3c23_2820, Pp3c23_2990, Pp3c23_4180, Pp3c23_5901, Pp3c23_5980,
Pp3c23_6140, Pp3c23_6810, Pp3c23_8670, Pp3c23_9440, Pp3c24_10, Pp3c24_11156, Pp3c24_11240, Pp3c24_11250, Pp3c24_14160, Pp3c24_15190, Pp3c24_15759, Pp3c24_16019, Pp3c24_16410, Pp3c24_16420, Pp3c24_16870, Pp3c24_17150, Pp3c24_1990, Pp3c24_2460, Pp3c24_5549, Pp3c24_9410, Pp3c24_9700, Pp3c24_9930, Pp3c25_11020, Pp3c25_11060, Pp3c25_12660,
Pp3c25_13221, Pp3c25_13370, Pp3c25_14930, Pp3c25_15320, Pp3c25_2290, Pp3c25_2420, Pp3c25_2430, Pp3c25_400, Pp3c25_5550, Pp3c25_5710, Pp3c25_670, Pp3c25_7430, Pp3c25_8190, Pp3c25_8510, Pp3c25_8700, Pp3c25_9200, Pp3c25_9570, Pp3c26_10750, Pp3c26_11550, Pp3c26_12620, Pp3c26_13260, Pp3c26_13410, Pp3c26_1490, Pp3c26_1560, Pp3c26_1820,
Pp3c26_2170, Pp3c26_4470, Pp3c26_500, Pp3c26_6740, Pp3c26_8300, Pp3c26_9450, Pp3c27_2160, Pp3c27_4830, Pp3c27_4880, Pp3c27_4910, Pp3c27_4920, Pp3c27_6880, Pp3c27_7100, Pp3c27_8200, Pp3c27_8220, Pp3c2_11250, Pp3c2_11360, Pp3c2_13450, Pp3c2_13590, Pp3c2_16310, Pp3c2_17370, Pp3c2_17870, Pp3c2_17980, Pp3c2_1810, Pp3c2_19980,
Pp3c2_20840, Pp3c2_21080, Pp3c2_22310, Pp3c2_2390, Pp3c2_24640, Pp3c2_24761, Pp3c2_25000, Pp3c2_25930, Pp3c2_28750, Pp3c2_28760, Pp3c2_2920, Pp3c2_30830, Pp3c2_30835, Pp3c2_30860, Pp3c2_35010, Pp3c2_37930, Pp3c2_3800, Pp3c2_38110, Pp3c2_38120, Pp3c2_4490, Pp3c2_5399, Pp3c2_5530, Pp3c2_8780, Pp3c2_9580, Pp3c2_9950,
Pp3c3_10280, Pp3c3_12020, Pp3c3_12640, Pp3c3_1270, Pp3c3_13380, Pp3c3_1500, Pp3c3_15190, Pp3c3_16430, Pp3c3_17240, Pp3c3_18090, Pp3c3_18320, Pp3c3_18640, Pp3c3_19475, Pp3c3_19750, Pp3c3_24370, Pp3c3_25920, Pp3c3_26480, Pp3c3_27420, Pp3c3_29550, Pp3c3_30250, Pp3c3_30260, Pp3c3_30300, Pp3c3_31328, Pp3c3_31330, Pp3c3_31350,
Pp3c3_32100, Pp3c3_32300, Pp3c3_3290, Pp3c3_35520, Pp3c3_36320, Pp3c3_36830, Pp3c3_6190, Pp3c3_7020, Pp3c3_810, Pp3c3_880, Pp3c3_884, Pp3c4_10880, Pp3c4_11630, Pp3c4_11800, Pp3c4_12360, Pp3c4_15070, Pp3c4_16360, Pp3c4_170, Pp3c4_17130, Pp3c4_17210, Pp3c4_18020, Pp3c4_18160, Pp3c4_18720, Pp3c4_19490, Pp3c4_19940,
Pp3c4_20150, Pp3c4_21680, Pp3c4_21690, Pp3c4_22690, Pp3c4_23320, Pp3c4_2410, Pp3c4_24130, Pp3c4_24490, Pp3c4_24710, Pp3c4_25310, Pp3c4_26030, Pp3c4_26050, Pp3c4_27130, Pp3c4_27140, Pp3c4_27720, Pp3c4_28230, Pp3c4_29410, Pp3c4_2950, Pp3c4_2960, Pp3c4_2961, Pp3c4_30330, Pp3c4_30520, Pp3c4_3060, Pp3c4_31240, Pp3c4_31371,
Pp3c4_32070, Pp3c4_4250, Pp3c4_5130, Pp3c4_6130, Pp3c4_6260, Pp3c4_6290, Pp3c4_6340, Pp3c4_6860, Pp3c4_7260, Pp3c4_8570, Pp3c4_8580, Pp3c5_10010, Pp3c5_11860, Pp3c5_11880, Pp3c5_18790, Pp3c5_18804, Pp3c5_19400, Pp3c5_21630, Pp3c5_22420, Pp3c5_2280, Pp3c5_25460, Pp3c5_25800, Pp3c5_3270, Pp3c5_3280, Pp3c5_4230,
Pp3c5_4560, Pp3c5_4940, Pp3c5_5010, Pp3c5_7380, Pp3c5_8810, Pp3c6_10040, Pp3c6_10060, Pp3c6_10090, Pp3c6_10120, Pp3c6_10500, Pp3c6_10501, Pp3c6_1200, Pp3c6_13990, Pp3c6_15310, Pp3c6_16370, Pp3c6_18060, Pp3c6_18285, Pp3c6_19350, Pp3c6_20970, Pp3c6_20980, Pp3c6_22440, Pp3c6_23420, Pp3c6_2560, Pp3c6_25980, Pp3c6_28500,
Pp3c6_2950, Pp3c6_3580, Pp3c6_5199, Pp3c6_5340, Pp3c6_690, Pp3c6_8120, Pp3c6_9830, Pp3c7_10070, Pp3c7_11260, Pp3c7_13100, Pp3c7_16840, Pp3c7_17000, Pp3c7_17190, Pp3c7_18380, Pp3c7_20340, Pp3c7_20950, Pp3c7_22740, Pp3c7_23870, Pp3c7_24620, Pp3c7_26650, Pp3c7_26740, Pp3c7_26930, Pp3c7_2830, Pp3c7_2960, Pp3c7_400,
Pp3c7_4380, Pp3c7_5330, Pp3c7_5440, Pp3c7_5840, Pp3c7_6560, Pp3c7_7340, Pp3c7_7440, Pp3c7_9930, Pp3c8_1000, Pp3c8_11730, Pp3c8_12320, Pp3c8_12897, Pp3c8_14020, Pp3c8_14030, Pp3c8_14850, Pp3c8_1520, Pp3c8_16220, Pp3c8_17100, Pp3c8_17440, Pp3c8_18512, Pp3c8_18540, Pp3c8_19000, Pp3c8_19160, Pp3c8_19850, Pp3c8_2050,
Pp3c8_22080, Pp3c8_22960, Pp3c8_23419, Pp3c8_23495, Pp3c8_23614, Pp3c8_23708, Pp3c8_23740, Pp3c8_23749, Pp3c8_23840, Pp3c8_24940, Pp3c8_2900, Pp3c8_2950, Pp3c8_3500, Pp3c8_3920, Pp3c8_4740, Pp3c8_5770, Pp3c8_6080, Pp3c8_8150, Pp3c9_10050, Pp3c9_11120, Pp3c9_11360, Pp3c9_13510, Pp3c9_14036, Pp3c9_15181, Pp3c9_19460,
Pp3c9_19600, Pp3c9_21470, Pp3c9_23430, Pp3c9_2480, Pp3c9_4480, Pp3c9_450, Pp3c9_570, Pp3c9_572, Pp3c9_5900, Pp3c9_7310, Pp3c9_7340, Pp3c9_7400, Pp3c9_7820, Pp3c9_8920, Pp3c9_9050, Pp3c9_9510, Pp3s1173_10, Pp3s121_40, Pp3s30_304, Pp3s30_340, Pp3s32_121, Pp3s34_310, Pp3s34_320, Pp3s34_590, Pp3s42_40,
Pp3s42_50, Pp3s96_20, Pp3s96_30, Pp3s96_40, PpGLP1a
